Pathway: Limonene and pinene degradation - Gordonia sp. KTR9
KEGG pathway gor00903
Organism: Gordonia sp. KTR9 (Prokaryotes > Bacteria > Actinomycetota > Gordonia)
The steps and any description are KEGG's general ones. This genome's genes are matched to them by orthology.
Class: Metabolism > Metabolism of terpenoids and polyketides

## Reactions
- (3S,6R)-6-Isopropenyl-3-methyl-2-oxo-oxepanone => (5R)-6-Hydroxy-5-isopropenyl-2-methylhexanoate. (3S,6R)-6-Isopropenyl-3-methyl-2-oxo-oxepanone + H2O <=> (5R)-6-Hydroxy-5-isopropenyl-2-methylhexanoate (R06391, EC 3.1.1.83). Catalysed by epsilon-lactone hydrolase: KTR9_3184.
- (4R,7R)-4-Isopropenyl-7-methyl-2-oxo-oxepanone => (3R)-6-Hydroxy-3-isopropenyl-heptanoate. (4R,7R)-4-Isopropenyl-7-methyl-2-oxo-oxepanone + H2O <=> (3R)-6-Hydroxy-3-isopropenyl-heptanoate (R06390, EC 3.1.1.83). Catalysed by epsilon-lactone hydrolase: KTR9_3184.
- Perillyl aldehyde => Perillic acid. Perillyl aldehyde + H2O + NAD+ <=> Perillic acid + NADH + H+ (R06366, EC 1.2.1.3). Catalysed by aldehyde dehydrogenase (NAD+): KTR9_0526, KTR9_0555, KTR9_0570, KTR9_0856, KTR9_1017, KTR9_1518, KTR9_2818, KTR9_2839, KTR9_2849, KTR9_3787, KTR9_4345.
- (3S,6S)-6-Isopropenyl-3-methyl-2-oxo-oxepanone => (5S)-6-Hydroxy-5-isopropenyl-2-methylhexanoate. (3S,6S)-6-Isopropenyl-3-methyl-2-oxo-oxepanone + H2O <=> (5S)-6-Hydroxy-5-isopropenyl-2-methylhexanoate (R06393, EC 3.1.1.83). Catalysed by epsilon-lactone hydrolase: KTR9_3184.
- (4S,7R)-4-Isopropenyl-7-methyl-2-oxo-oxepanone => (3S)-6-Hydroxy-3-isopropenyl-heptanoate. (4S,7R)-4-Isopropenyl-7-methyl-2-oxo-oxepanone + H2O <=> (3S)-6-Hydroxy-3-isopropenyl-heptanoate (R06392, EC 3.1.1.83). Catalysed by epsilon-lactone hydrolase: KTR9_3184.
- Limonene-1,2-epoxide => Limonene-1,2-diol. Limonene-1,2-epoxide + H2O <=> Limonene-1,2-diol (R05784, EC 3.3.2.8). Catalysed by limonene-1,2-epoxide hydrolase: KTR9_1457.
- (4S)-Limonene-1,2-epoxide => (1R,2R,4S)-Limonene-1,2-diol. (4S)-Limonene-1,2-epoxide + H2O <=> (1R,2R,4S)-Limonene-1,2-diol (R09387, EC 3.3.2.8). Catalysed by limonene-1,2-epoxide hydrolase: KTR9_1457.
